# Nucleotide metabolism > purines > ribonucleotide (RN) anabolism > glycinamide RN transformylase

Organism: Avicennia marina
Source: MapMan bin assignment (PLAZA 5.0)

Genes assigned to this bin (1):
- MSTRG.16020

Identifier: 6.1.1.3
Parent bin: Nucleotide metabolism > purines > ribonucleotide (RN) anabolism
